MapMan bin: Protein biosynthesis > mRNA quality control > NMD Nonsense-Mediated Decay > SMG1C protein kinase complex
Species: Brassica rapa
Database: MapMan bin assignment (PLAZA 5.0)
Identifier: 17.3.2.2
Parent bin: Protein biosynthesis > mRNA quality control > NMD Nonsense-Mediated Decay
Child terms with annotated genes: Protein biosynthesis > mRNA quality control > NMD Nonsense-Mediated Decay > SMG1C protein kinase complex > kinase component SMG1 (1)

Protein biosynthesis > mRNA quality control > NMD Nonsense-Mediated Decay > SMG1C protein kinase complex > kinase component SMG1 (1):
- BraA07t28278Z
